Terpenoid backbone biosynthesis in unclassified Sutterellaceae (metagenomic species pangenome msp_1958)
Subsystem of Gut microbiome atlas model msp_1958, a genome-scale metabolic model of unclassified Sutterellaceae (metagenomic species pangenome msp_1958). It holds 16 reactions.
The model file names no subsystems; reactions are grouped by the subsystem or pathway that their identifiers have in BiGG, VMH, KEGG or MetaCyc, so a group may be only a fragment of its pathway.

1. (R)-Mevalonate:NAD+ oxidoreductase (CoA-acetylating), EC 1.1.1.88
   2 NAD + CoA + Mevalonic acid <=> 2 NADH + 2 H+ + HMG-CoA  (cytosol)

2. ATP:(R)-5-phosphomevalonate phosphotransferase, EC 2.7.4.2
   ATP + 5-phosphomevalonate <=> ADP + 5-diphosphomevalonate  (cytosol)

3. ATP:(R)-5-diphosphomevalonate carboxy-lyase (dehydrating), EC 4.1.1.33
   ATP + 5-diphosphomevalonate => ADP + Phosphate + CO2 + Isopentenyldiphosphate  (cytosol)

4. Isopentenyl-diphosphate delta3-delta2-isomerase, EC 5.3.3.2
   Isopentenyldiphosphate <=> DMAPP  (cytosol)

5. Dimethylallyl-diphosphate:isopentenyl-diphosphate, EC 2.5.1.1, 2.5.1.10, 2.5.1.29
   Isopentenyldiphosphate + DMAPP => PPi + Geranyldiphosphate  (cytosol)

6. Geranyl-diphosphate:isopentenyl-diphosphate geranyltrans-transferase, EC 2.5.1.1, 2.5.1.10, 2.5.1.29
   Isopentenyldiphosphate + Geranyldiphosphate => PPi + Farnesyldiphosphate  (cytosol)

7. decaprenyl synthase, EC 2.5.1.91
   7 Isopentenyldiphosphate + Farnesyldiphosphate => 7 PPi + all trans Decaprenyl diphosphate  (cytosol)

8. di-trans,poly-cis-Decaprenyl-diphosphate:isopentenyl-diphosphate, EC 2.5.1.31
   7 Isopentenyldiphosphate + trans,trans,cis-Geranylgeranyl diphosphate => 7 PPi + Bactoprenyl diphosphate  (cytosol)

9. 2-trans,6-trans-farnesol:NADP+ 1-oxidoreductase, EC 1.1.1.216
   NADPH + H+ + 2-trans,6-trans-Farnesal => NADP + 2-trans,6-trans-Farnesol  (cytosol)

10. CTP: 2-C-Methyl-D-erythritol 4-phosphate cytidylyltransferase, EC 2.7.7.60
   CTP + 2-C-methyl-D-erythritol4-phosphate <=> PPi + 4--cytidine5-diphospho-2-C-methyl-D-erythritol  (cytosol)

11. ATP: 4-(Cytidine 5'-diphospho)-2-C-methyl-D-erythritol, EC 2.7.1.148
   ATP + 4--cytidine5-diphospho-2-C-methyl-D-erythritol <=> ADP + 2-phospho-4--cytidine5-diphospho-2-C-methyl-D-erythritol  (cytosol)

12. 2-Phospho-4-(cytidine 5'-diphospho)-2-C-methyl-D-erythritol, EC 4.6.1.12
   CMP + 2-C-methyl-D-erythritol2-4-cyclodiphosphate => 2-phospho-4--cytidine5-diphospho-2-C-methyl-D-erythritol  (cytosol)

13. 1-Deoxy-D-xylulose-5-phosphate isomeroreductase, EC 1.1.1.267
   NADP + 2-C-methyl-D-erythritol4-phosphate <=> NADPH + H+ + 1-deoxy-D-xylulose5-phosphate  (cytosol)

14. (E)-4-hydroxy-3-methylbut-2-en-1-yl-diphosphate:oxidized ferredoxinoxidoreductase (hydrating), EC 1.17.7.1
   2-C-methyl-D-erythritol2-4-cyclodiphosphate + 2 Reducedferredoxin <=> H2O + 1-Hydroxy-2-methyl-2-butenyl 4-diphosphate + 2 Oxidizedferredoxin  (cytosol)

15. isopentenyl-diphosphate:NAD(P)+ oxidoreductase, EC 1.17.1.2
   NADPH + H+ + 1-Hydroxy-2-methyl-2-butenyl 4-diphosphate => H2O + NADP + Isopentenyldiphosphate  (cytosol)

16. 1-hydroxy-2-methyl-2-(E)-butenyl 4-diphosphate reductase (dmpp), EC 1.17.1.2
   NADH + H+ + 1-Hydroxy-2-methyl-2-butenyl 4-diphosphate => H2O + NAD + DMAPP  (cytosol)